Organism: Staphylothermus hellenicus DSM 12710, genome GCF_000092465.1 (Crenarchaeota); 3 of 9 orthologous groups of one pathway present.

- UbiA, 4-hydroxybenzoate polyprenyltransferase (COG0382; EC 2.5.1.39): SHELL_RS06380 (WP_013143607.1, 282 aa)
  an all-trans-polyprenyl diphosphate + 4-hydroxybenzoate = a 4-hydroxy-3-(all-trans-polyprenyl)benzoate + diphosphate
- UbiD, 3-polyprenyl-4-hydroxybenzoate decarboxylase catalytic subunit (COG0043; EC 4.1.1.98): SHELL_RS00880 (WP_013142515.1, 425 aa)
  a 4-hydroxy-3-(all-trans-polyprenyl)benzoate + H(+) = a 2-(all-trans-polyprenyl)phenol + CO2
- UbiX, 3-polyprenyl-4-hydroxybenzoate decarboxylase partner subunit (COG0163; EC 2.5.1.129): SHELL_RS06535 (WP_013143630.1, 194 aa)
  dimethylallyl phosphate + FMNH2 = prenylated FMNH2 + phosphate
Not found in this genome: UbiC (COG3161), UbiH (COG0654), AarF (COG0661), UbiG (COG2227), COQ7 (COG2941), COQ4 (COG5031)

Pathway or system: Ubiquinone biosynthesis.
